Pentose and glucuronate interconversions in Bacteroides caccae ERR1022460
Subsystem of AGORA2 Bacteroides caccae ERR1022460, a genome-scale metabolic model of Bacteroides caccae ERR1022460, version 2.01. It holds 13 reactions and 11 genes.

1. arabinose-5-phosphate isomerase, EC 5.3.1.13
   D-ribulose 5-phosphate(2-) <-> D-Arabinose 5-phosphate  (cytosol)
   Genes: ERR1022460.contigs.RAST.CDS.2728

2. L-arabinitol:NADP oxidoreductase, EC 1.1.1.21
   L-arabinitol + NADP+ <-> L-arabinose + H+ + NADPH  (cytosol)
   Genes: ERR1022460.contigs.RAST.CDS.2069

3. L-arabinose isomerase, EC 5.3.1.4
   L-arabinose <-> L-Ribulose  (cytosol)
   Genes: ERR1022460.contigs.RAST.CDS.4374

4. altronate hydrolase, EC 4.2.1.7
   D-Altronate -> 2-Dehydro-3-deoxy-D-gluconate + H2O  (cytosol)

5. 2-dehydro-3-deoxygluconokinase, EC 2.7.1.178, 2.7.1.45
   2-Dehydro-3-deoxy-D-gluconate + ATP -> 2-Dehydro-3-deoxy-D-gluconate 6-phosphate + ADP + H+  (cytosol)
   Genes: ERR1022460.contigs.RAST.CDS.355

6. glucuronate isomerase (D-glucuronate), EC 5.3.1.12
   D-glucuronate <-> D-Fructuronate  (cytosol)
   Genes: ERR1022460.contigs.RAST.CDS.1668

7. Mannonate oxidoreductase, EC 1.1.1.57
   D-Mannonate + NAD+ <-> D-Fructuronate + H+ + NADH  (cytosol)
   Genes: ERR1022460.contigs.RAST.CDS.1146

8. glucuronate isomerase (D-galacturonate), EC 5.3.1.12
   D-Galacturonate <-> D-Tagaturonate  (cytosol)
   Genes: ERR1022460.contigs.RAST.CDS.1668

9. tagaturonate reductase, EC 1.1.1.58
   D-Altronate + NAD+ <-> H+ + NADH + D-Tagaturonate  (cytosol)
   Genes: ERR1022460.contigs.RAST.CDS.1670

10. D-mannonate hydrolyase, EC 4.2.1.8
   D-Mannonate -> 2-Dehydro-3-deoxy-D-gluconate + H2O  (cytosol)
   Genes: ERR1022460.contigs.RAST.CDS.1145

11. L-ribulose-phosphate 4-epimerase, EC 5.1.3.4
   L-Ribulose 5-phosphate <-> D-xylulose 5-phosphate(2-)  (cytosol)
   Genes: ERR1022460.contigs.RAST.CDS.4373

12. Rhamnulokinase, EC 2.7.1.5
   ATP + L-xylulose <-> ADP + H+ + L-Xylulose 1-phosphate  (cytosol)
   Genes: ERR1022460.contigs.RAST.CDS.3111

13. xylose isomerase, EC 5.3.1.5
   aldehydo-D-xylose <-> D-xylulose  (cytosol)
   Genes: ERR1022460.contigs.RAST.CDS.1649